Pathway: Nitrogen metabolism - Acidaminococcus timonensis
KEGG pathway atio00910
Organism: Acidaminococcus timonensis (Prokaryotes > Bacteria > other Bacillota > Acidaminococcus)
Projected from a reference pathway through KEGG orthologs, so not all of it need apply to this organism.
Only part of this genome's gene assignments is listed here.
Class: Metabolism > Energy metabolism

[Reactions]
Hydroxylamine => Ammonia. Ammonia + NAD+ + H2O <=> Hydroxylamine + NADH + H+ (R00143, EC 1.7.99.1). Catalysed by hydroxylamine reductase: hcp (ACFWTX_07725).
